Pathway: Glycosphingolipid biosynthesis - ganglio series - Gavia stellata (red-throated loon)
KEGG pathway gste00604
Organism: Gavia stellata (red-throated loon) (Eukaryotes > Animals > Birds > other Neoaves)
Derived from the reference map by orthology, which does not show that the pathway is active here.
Only part of this genome's gene assignments is listed here.
Class: Metabolism > Glycan biosynthesis and metabolism

[Glycosphingolipid biosynthesis, ganglio series, LacCer => GT3 (module M00069, complete in this genome)]
1. Lactosylceramide => GM3. CMP-N-acetylneuraminate + Lactosylceramide <=> CMP + GM3 (R05937, EC 2.4.3.9). Catalysed by lactosylceramide alpha-2,3-sialyltransferase (sialyltransferase 9): ST3GAL5 (104256438).
2. GM3 => GD3. Reaction R05940.
3. GD3 => GT3. CMP-N-acetylneuraminate + GD3 <=> CMP + GT3 (R05947, EC 2.4.3.8). Catalysed by alpha-N-acetyl-neuraminate alpha-2,8-sialyltransferase (sialyltransferase 8E): ST8SIA5 (104260673).

[Further reactions]
- Asialo-GM1 => GM1b. CMP-N-acetylneuraminate + Asialo-GM1 <=> CMP + GM1b (R05957, EC 2.4.3.2). Catalysed by beta-galactoside alpha-2,3-sialyltransferase (sialyltransferase 4A): ST3GAL1 (104263153).
- GM1b => GD1c. CMP-N-acetylneuraminate + GM1b <=> CMP + GD1c (R05958). Catalysed by alpha-N-acetyl-neuraminate alpha-2,8-sialyltransferase (sialyltransferase 8E): ST8SIA5.
- GM1b => GD1a. CMP-N-acetylneuraminate + GM1b <=> CMP + GD1a (R05959, EC 2.4.3.7). Catalysed by N-acetylgalactosaminide alpha-2,6-sialyltransferase (sialyltransferase 7E): ST6GALNAC5 (104252598).
- GM1 => GD1a. CMP-N-acetylneuraminate + GM1 <=> CMP + GD1a (R05942, EC 2.4.3.2). Catalysed by beta-galactoside alpha-2,3-sialyltransferase (sialyltransferase 4A): ST3GAL1.
- GD1a => GT1a. CMP-N-acetylneuraminate + GD1a <=> CMP + GT1a (R05943, EC 2.4.3.-). Catalysed by alpha-N-acetyl-neuraminate alpha-2,8-sialyltransferase (sialyltransferase 8E): ST8SIA5.
- GM1 => GM2. GM1 + H2O <=> GM2 + D-Galactose (R06010, EC 3.2.1.23). Catalysed by beta-galactosidase: GLB1 (104265002).
- GM2 => GM3. GM2 + H2O <=> GM3 + N-Acetyl-D-galactosamine (R06004, EC 3.2.1.52). Catalysed by hexosaminidase: HEXB (104250405), HEXA (104262368).
- GD1b => GT1b. CMP-N-acetylneuraminate + GD1b <=> CMP + GT1b (R05949, EC 2.4.3.2). Catalysed by beta-galactoside alpha-2,3-sialyltransferase (sialyltransferase 4A): ST3GAL1.
- GT1b => GQ1b. CMP-N-acetylneuraminate + GT1b <=> CMP + GQ1b (R05950, EC 2.4.99.-). Catalysed by alpha-N-acetyl-neuraminate alpha-2,8-sialyltransferase (sialyltransferase 8E): ST8SIA5.

[Modules complete in this genome]
- Glycosphingolipid biosynthesis, ganglio series, LacCer => GT3 (M00069)
